Pathway: sotalol pharmacodynamics pathway
Species: Pan paniscus
Database: Rat Genome Database Pathway Ontology annotations
Description: The pathway of sotalol-target interaction and of the biochemical or physiological responses to drug. The drug is non-selective blocker of adrenergic receptor beta 1 and beta 2. Genetic variations can cause differences in the response of the organism to the drug.
Identifier: PW:0001829
Parent terms: is a sotalol drug pathway
Evidence codes: ISO sequence orthology

Genes annotated directly: ISO from SMPDB (60):
ABCC8, ABCC9, ADRB1, AGTR1, ALG10B, ATP1A1, ATP1A2, ATP1A3, ATP1A4, ATP1B1, ATP1B2, ATP1B3, ATP1B4, ATP2A2, CACNA1C, CACNA1G, CACNA1H, CACNA2D2, CACNB1, CALM1, CHRM2, DLG1, FXYD2, HCN4, ITPR1,
KCNA5, KCND3, KCNE1, KCNE2, KCNH2, KCNIP2, KCNJ11, KCNJ2, KCNJ3, KCNJ4, KCNJ5, KCNJ8, KCNK1, KCNQ1, MYLK, PLCB1, PLN, PRKACA, PRKAR1A, RYR2, SCN5A, SLC8A1, SNTA1, SNTB1, SNTB2,
TNNC1, TNNC2, TNNI1, TNNI2, TNNI3, TNNT1, TNNT2, TNNT3, TPM1, TPM2
